# Chromatin organisation > nucleosome remodeling > SWR1 chromatin remodeling complex > ATPase component PIE1

Organism: Acer truncatum
Source: MapMan bin assignment (PLAZA 5.0)

Genes assigned to this bin (1):
- Atru.chr8.1090

Identifier: 12.4.4.1
Parent bin: Chromatin organisation > nucleosome remodeling > SWR1 chromatin remodeling complex
